KDO(2)-lipid A biosynthesis in Rhodanobacter spathiphylli B39

Class: Glycolipid biosynthesis. Proteins placed by automatic annotation (unreviewed entries).

Sub-pathway: KDO(2)-lipid A from CMP-3-deoxy-D-manno-octulosonate and lipid IV(A)
Step 3 of 4: Kdo2-lipid IVA acyltransferase (EC 2.3.1.241). Genes: lpxL (UU7_06568, I4W3B0)
  an alpha-Kdo-(2->4)-alpha-Kdo-(2->6)-lipid IVA + a fatty acyl-[ACP] = an alpha-Kdo-(2->4)-alpha-Kdo-(2->6)-(acyl)-lipid IVA + holo-[ACP] [RHEA:69396]

Not placed at a step:
Other members. Genes: acpP (UU7_02847, I4W6H3)
